Acetoin degradation in Corynebacterium aurimucosum ATCC 700975

Class: Ketone degradation. Proteins placed by automatic annotation (unreviewed entries).

Other members. Genes: cauri_0876 (C3PF69)
